Drug metabolism - other enzymes - Cricetulus griseus (Chinese hamster)
KEGG pathway cge00983
Organism: Cricetulus griseus (Chinese hamster) (Eukaryotes > Animals > Mammals > Rodents)
Genes are placed on KEGG's reference pathway by orthology. The organism may not use every step.
Class: Metabolism > Xenobiotics biodegradation and metabolism

## Reactions
Capecitabine (JAN/USP/INN) => 5'-Deoxy-5-fluorocytidine. Capecitabine + H2O <=> 5'-Deoxy-5-fluorocytidine + 1-Pentanol + CO2 (R08220, EC 3.1.1.1). Catalysed by carboxylesterase 1: Ces1 (100761459), 100765464, 100765753, 100766045, 100766339, 100766630, 100769145, 100769432, 100769715, 100770009, 100770294; carboxylesterase 2: Ces2 (100756666), 100759838, 100763140, 100763617, 100764100, 100769250, 100770025, 100770313.
5'-Deoxy-5-fluorocytidine => Doxifluridine (JP19/INN). 5'-Deoxy-5-fluorocytidine + H2O <=> 5'-Deoxy-5-fluorouridine + Ammonia (R08221, EC 3.5.4.5). Catalysed by cytidine deaminase: Cda (100754972); cytidine deaminase: Cdadc1 (100763867).
Doxifluridine (JP19/INN) => Fluorouracil (JP19/USP/INN). 5'-Deoxy-5-fluorouridine + Orthophosphate <=> 5-FU + 5-Deoxyribose-1-phosphate (R08222, EC 2.4.2.4). Catalysed by thymidine phosphorylase: Tymp (100757152).
Fluorouracil (JP19/USP/INN) => 5,6-Dihydro-5-fluorouracil. 5-FU + NADPH + H+ <=> 5,6-Dihydro-5-fluorouracil + NADP+ (R08226, EC 1.3.1.2). Catalysed by dihydropyrimidine dehydrogenase (NADP+): Dpyd (100765169).
5,6-Dihydro-5-fluorouracil => alpha-Fluoro-beta-ureidopropionic acid. 5,6-Dihydro-5-fluorouracil + H2O <=> alpha-Fluoro-beta-ureidopropionic acid (R08227, EC 3.5.2.2). Catalysed by dihydropyrimidinase: Dpys (100752636).
alpha-Fluoro-beta-ureidopropionic acid => alpha-Fluoro-beta-alanine. alpha-Fluoro-beta-ureidopropionic acid + H2O <=> alpha-Fluoro-beta-alanine + CO2 + Ammonia (R08228, EC 3.5.1.6). Catalysed by beta-ureidopropionase: Upb1 (100762944).
Fluorouracil (JP19/USP/INN) <=> 5-Fluorouridine. 5-FU + alpha-D-Ribose 1-phosphate <=> 5-Fluorouridine + Orthophosphate (R08229, EC 2.4.2.3). Catalysed by uridine phosphorylase: Upp1 (100752663), Upp2 (100758277).
5-Fluorouridine => 5-Fluorouridine monophosphate. 5-Fluorouridine + ATP <=> 5-Fluorouridine monophosphate + ADP (R08232, EC 2.7.1.48). Catalysed by uridine kinase: Uck1 (100754740), Uck2 (100760992), Uckl1 (100763963).
5-Fluorouridine monophosphate => 5-Fluorouridine diphosphate. ATP + 5-Fluorouridine monophosphate <=> ADP + 5-Fluorouridine diphosphate (R11891, EC 2.7.4.14). Catalysed by UMP-CMP kinase: Cmpk1 (100758717).
5-Fluorouridine diphosphate => 5-Fluorodeoxyuridine diphosphate. 5-Fluorodeoxyuridine diphosphate + Thioredoxin disulfide + H2O <=> 5-Fluorouridine diphosphate + Thioredoxin (R11893, EC 1.17.4.1). Catalysed by ribonucleoside-diphosphate reductase subunit M1: Rrm1 (100761591); ribonucleoside-diphosphate reductase subunit M2: Rrm2 (100752542), Rrm2b (100768429).
5-Fluorodeoxyuridine diphosphate => 5-Fluorodeoxyuridine triphosphate. ATP + 5-Fluorodeoxyuridine diphosphate <=> ADP + 5-Fluorodeoxyuridine triphosphate (R11895, EC 2.7.4.6). Catalysed by nucleoside-diphosphate kinase: Nme3 (100752009), Nme4 (100757593), Nme7 (100762945), Nme6 (100763307), 100765627, 100765914.
5-Fluorodeoxyuridine triphosphate => 5-Fluorodeoxyuridine monophosphate. 5-Fluorodeoxyuridine triphosphate + H2O <=> 5-Fluorodeoxyuridine monophosphate + Diphosphate (R11896, EC 3.6.1.23). Catalysed by dUTP diphosphatase: Dut (100761578), 107978202.
5-Fluorodeoxyuridine monophosphate => 5-Fluorodeoxyuridine diphosphate. ATP + 5-Fluorodeoxyuridine monophosphate <=> ADP + 5-Fluorodeoxyuridine diphosphate (R11892, EC 2.7.4.14). Catalysed by UMP-CMP kinase: Cmpk1.
5-Fluorouridine diphosphate => 5-Fluorouridine triphosphate. ATP + 5-Fluorouridine diphosphate <=> ADP + 5-Fluorouridine triphosphate (R11894, EC 2.7.4.6). Catalysed by nucleoside-diphosphate kinase: Nme3, Nme4, Nme7, Nme6, 100765627, 100765914.
Fluorouracil (JP19/USP/INN) <=> Floxuridine (USP/INN). 5-FU + 2-Deoxy-D-ribose 1-phosphate <=> 5-Fluorodeoxyuridine + Orthophosphate (R08230, EC 2.4.2.4). Catalysed by thymidine phosphorylase: Tymp.
Floxuridine (USP/INN) => 5-Fluorodeoxyuridine monophosphate. 5-Fluorodeoxyuridine + ATP <=> 5-Fluorodeoxyuridine monophosphate + ADP (R08233, EC 2.7.1.21). Catalysed by thymidine kinase: Tk1 (100689285), Tk2 (100766785).
Fluorouracil (JP19/USP/INN) => 5-Fluorouridine monophosphate. 5-FU + 5-Phospho-alpha-D-ribose 1-diphosphate <=> 5-Fluorouridine monophosphate + Diphosphate (R08231, EC 2.4.2.10). Catalysed by uridine monophosphate synthetase: Umps (100756786).
Mercaptopurine (INN) => 6-Thiourate. 6-Mercaptopurine + 2 H2O + 2 Oxygen <=> 6-Thiourate + 2 Hydrogen peroxide (R08235, EC 1.17.3.2). Catalysed by xanthine dehydrogenase/oxidase: Xdh (100766626).
Mercaptopurine (INN) => 6-Methylmercaptopurine. 6-Mercaptopurine + S-Adenosyl-L-methionine <=> 6-Methylmercaptopurine + S-Adenosyl-L-homocysteine (R08236, EC 2.1.1.67). Catalysed by thiopurine S-methyltransferase: Tpmt (100767055).
6-Methylmercaptopurine => 6-Methylthiopurine 5'-monophosphate ribonucleotide. 6-Methylmercaptopurine + 5-Phospho-alpha-D-ribose 1-diphosphate <=> 6-Methylthiopurine 5'-monophosphate ribonucleotide + Diphosphate (R08238, EC 2.4.2.8). Catalysed by hypoxanthine phosphoribosyltransferase: Hprt1 (100769768).
Mercaptopurine (INN) => 6-Thioinosine-5'-monophosphate. 6-Mercaptopurine + 5-Phospho-alpha-D-ribose 1-diphosphate <=> 6-Thioinosine-5'-monophosphate + Diphosphate (R08237, EC 2.4.2.8). Catalysed by hypoxanthine phosphoribosyltransferase: Hprt1.
6-Thioinosine-5'-monophosphate => 6-Methylthiopurine 5'-monophosphate ribonucleotide. 6-Thioinosine-5'-monophosphate + S-Adenosyl-L-methionine <=> 6-Methylthiopurine 5'-monophosphate ribonucleotide + S-Adenosyl-L-homocysteine (R08239, EC 2.1.1.67). Catalysed by thiopurine S-methyltransferase: Tpmt.
6-Thioinosine-5'-monophosphate => 6-Thioxanthine 5'-monophosphate. 6-Thioinosine-5'-monophosphate + NAD+ + H2O <=> 6-Thioxanthine 5'-monophosphate + NADH + H+ (R08240, EC 1.1.1.205). Catalysed by IMP dehydrogenase: Impdh2 (100689398), Impdh1 (100760550).
6-Thioxanthine 5'-monophosphate => 6-Thioguanosine monophosphate. 6-Thioxanthine 5'-monophosphate + ATP + L-Glutamine + H2O <=> 6-Thioguanosine monophosphate + AMP + Diphosphate + L-Glutamate (R08244, EC 6.3.5.2). Catalysed by GMP synthase (glutamine-hydrolysing): Gmps (100756126).
6-Thioguanosine monophosphate => 6-Methylthioguanosine monophosphate. 6-Thioguanosine monophosphate + S-Adenosyl-L-methionine <=> 6-Methylthioguanosine monophosphate + S-Adenosyl-L-homocysteine (R08246, EC 2.1.1.67). Catalysed by thiopurine S-methyltransferase: Tpmt.
6-Mercaptopurine ribonucleoside triphosphate => 6-Thioinosine-5'-monophosphate. 6-Mercaptopurine ribonucleoside triphosphate + H2O <=> 6-Thioinosine-5'-monophosphate + Diphosphate (R08243, EC 3.6.1.66). Catalysed by XTP/dITP diphosphohydrolase: Itpa (100768122).
Tioguanine (INN) => 6-Thioguanosine monophosphate. Thioguanine + 5-Phospho-alpha-D-ribose 1-diphosphate <=> 6-Thioguanosine monophosphate + Diphosphate (R08245, EC 2.4.2.8). Catalysed by hypoxanthine phosphoribosyltransferase: Hprt1.
Isoniazid (JP19/USP/INN) => N-Acetylisoniazid. Acetyl-CoA + Isoniazid <=> CoA + N-Acetylisoniazid (R08248, EC 2.3.1.5). Catalysed by arylamine N-acetyltransferase: Nat2 (100689282), 100755335.
N-Acetylisoniazid => Isonicotinic acid + Acetylhydrazine. N-Acetylisoniazid + H2O <=> Acetylhydrazine + Isonicotinic acid (R08249, EC 3.1.1.1). Catalysed by carboxylesterase 1: Ces1, 100765464, 100765753, 100766045, 100766339, 100766630, 100769145, 100769432, 100769715, 100770009, 100770294.
Acetylhydrazine => N,N'-Diacetylhydrazine. Acetyl-CoA + Acetylhydrazine <=> CoA + N,N'-Diacetylhydrazine (R08250, EC 2.3.1.5). Catalysed by arylamine N-acetyltransferase: Nat2, 100755335.
Hydrazine => Acetylhydrazine. Acetyl-CoA + Hydrazine <=> CoA + Acetylhydrazine (R11902, EC 2.3.1.5). Catalysed by arylamine N-acetyltransferase: Nat2, 100755335.
Acetylhydrazine => Hepatotoxins. Acetylhydrazine + NADPH + H+ + Oxygen <=> Hepatotoxins + NADP+ + H2O (R11904, EC 1.14.14.-). Catalysed by cytochrome P450 family 2 subfamily E1: 100765891.
Hepatotoxins => R-S-Glutathione. Hepatotoxins + Glutathione <=> R-S-Glutathione (R11905, EC 2.5.1.18). Catalysed by glutathione S-transferase: Gstm3 (100750357), 100750644, 100750937, 100752137, 100753172, 100753254, 100753467, 100753770, 100753857, 100754357, 100757858, Gsto1 (100758427), 100759107, Mgst3 (100759236), Mgst2 (100764249), 100765453, 100765742, 100766034, 100766772, 100767530, 100767818, 100768110, 100768553, Mgst1 (100774867), 113835189, 113835190; glutathione S-transferase P: Gstp1 (100689311), 100757534.
Isoniazid (JP19/USP/INN) => Hydrazine + Isonicotinic acid. Isoniazid + H2O <=> Isonicotinic acid + Hydrazine (R08251, EC 3.1.1.1). Catalysed by carboxylesterase 1: Ces1, 100765464, 100765753, 100766045, 100766339, 100766630, 100769145, 100769432, 100769715, 100770009, 100770294.
Irinotecan (INN) => SN-38. Irinotecan + H2O <=> SN-38 + 1,4'-Bipiperidine-1'-carboxylic acid (R08255, EC 3.1.1.1). Catalysed by carboxylesterase 1: Ces1, 100765464, 100765753, 100766045, 100766339, 100766630, 100769145, 100769432, 100769715, 100770009, 100770294; carboxylesterase 2: Ces2, 100759838, 100763140, 100763617, 100764100, 100769250, 100770025, 100770313.
SN-38 => SN38 glucuronide. SN-38 + UDP-glucuronate <=> SN38 glucuronide + UDP (R08259, EC 2.4.1.17). Catalysed by glucuronosyltransferase: 100750340, 100750549, 100751325, 100751639, 100751798, 100755423, 100758624, 100762380, 100762673, 100762963, 100763430, 100763538, 100772229, 103158560, 113832765, 113832766, 113832767, 113833621, 118237867, 118237869, 118238327, 118238328.
SN38 glucuronide => SN-38. SN38 glucuronide + H2O <=> SN-38 + D-Glucuronate (R08260, EC 3.2.1.31). Catalysed by beta-glucuronidase: Gusb (100757362).
NPC => SN-38. NPC + H2O <=> SN-38 + 4-Amino-1-piperidinecarboxylic acid (R08258, EC 3.1.1.1). Catalysed by carboxylesterase 1: Ces1, 100765464, 100765753, 100766045, 100766339, 100766630, 100769145, 100769432, 100769715, 100770009, 100770294; carboxylesterase 2: Ces2, 100759838, 100763140, 100763617, 100764100, 100769250, 100770025, 100770313.
Isoniazid (JP19/USP/INN) => Isonicotinoyl radical. Isoniazid + Hydrogen peroxide <=> Isonicotinoyl radical + Diimine + 2 H2O (R11906, EC 1.11.2.2). Catalysed by myeloperoxidase: Mpo (100752227), 100757792.
